Organism: Actinomadura verrucosospora. Proteins placed by automatic annotation (unreviewed entries).

Sub-pathway: dimethylallyl diphosphate from (2E)-4-hydroxy-3-methylbutenyl diphosphate
Step 1 of 1: 4-hydroxy-3-methylbut-2-enyl diphosphate reductase (EC 1.17.7.4). Genes: ispH (ACTIVE_3723, A0A7D4A3Z9)
  isopentenyl diphosphate + 2 oxidized [2Fe-2S]-[ferredoxin] + H2O = (2E)-4-hydroxy-3-methylbut-2-enyl diphosphate + 2 reduced [2Fe-2S]-[ferredoxin] + 2 H(+) [RHEA:24488]
  dimethylallyl diphosphate + 2 oxidized [2Fe-2S]-[ferredoxin] + H2O = (2E)-4-hydroxy-3-methylbut-2-enyl diphosphate + 2 reduced [2Fe-2S]-[ferredoxin] + 2 H(+) [RHEA:24825]

Sub-pathway: dimethylallyl diphosphate from isopentenyl diphosphate
Step 1 of 1: isopentenyl-diphosphate Delta-isomerase (EC 5.3.3.2). Genes: idi (ACTIVE_2491, A0A7D3VRT4)
  isopentenyl diphosphate = dimethylallyl diphosphate [RHEA:23284]

Pathway: dimethylallyl diphosphate biosynthesis (isoprenoid biosynthesis) in Actinomadura verrucosospora.
